Organism: Adhaeretor mobilis. Proteins placed by automatic annotation (unreviewed entries).

Other members. Genes: HG15A2_05660 (A0A517MQZ7)

Pathway: UDP-alpha-D-xylose biosynthesis (nucleotide-sugar biosynthesis) in Adhaeretor mobilis.
